EMBL GEMs Acidovorax temperans KY4: Fatty Acid Degradation
Organism: Acidovorax temperans KY4
3 reactions and 4 genes.
The model file names no subsystems; reactions are grouped by the subsystem or pathway that their identifiers have in BiGG, VMH, KEGG or MetaCyc, so a group may be only a fragment of its pathway.

1. Acyl-CoA dehydrogenase (butanoyl-CoA) (ACOAD1), EC 1.3.99.2
   Crotonoyl-CoA + H+ + NADH => Butanoyl-CoA + NAD+  (cytosol)
   Genes: WP_044394757.1

2. Acyl-CoA dehydrogenase (hexanoyl-CoA) (ACOAD2), EC 1.3.1.44
   H+ + Trans-Hex-2-enoyl-CoA + NADH => Hexanoyl-CoA (n-C6:0CoA) + NAD+  (cytosol)
   Genes: WP_044394757.1

3. Fatty acid  CoA ligase  tetradecanoate (FACOAL140)
   ATP + CoA + Tetradecanoate (n-C14:0) => AMP + Diphosphate + Tetradecanoyl-CoA (n-C14:0CoA)  (cytosol)
   Genes: WP_044398663.1 or WP_044400036.1 or WP_044402068.1